Heme A biosynthesis in Octadecabacter arcticus 238

Class: Porphyrin-containing compound metabolism. Proteins placed by automatic annotation (unreviewed entries).

Sub-pathway: heme A from heme O
Step 1 of 1: heme a synthase (EC 1.17.99.9). Genes: ctaA (OA238_c18700, M9RII6)
  Fe(II)-heme o + 2 A + H2O = Fe(II)-heme a + 2 AH2 [RHEA:63388]
